Organism: Oryza glumaepatula

Inferred computationally, by protein orthology, from the curated rice pathway; names of forms and residue numbers follow that pathway's proteins.

Steps, following the curated links (steps without a link are placed after those that make their inputs):

1. Glycine hydroxymethyltransferase II
Equation: 5,10-methylene-THF + Gly + H2O → L-Ser + THF
Location: cytosol
Where:
  5,10-methylene-THF = (6R)-5,10-methylenetetrahydrofolic acid
  Gly = glycine zwitterion
  L-Ser = L-serine zwitterion
  THF = (6S)-5,6,7,8-tetrahydrofolate(2-)
Follows, from another pathway: dihydrofolate reductase

2. Formate--tetrahydrofolate ligase
Equation: THF + ATP + HCOOH → ADP + Pi + 10-formyl-THF
Location: cytosol
Enzyme or catalyst: OGLUM09G12540, formate-tetrahydrofolate ligase activity (EC 6.3.4.3)
Where:
  HCOOH = formate
  10-formyl-THF = 10-formyltetrahydrofolate(2-)
Follows, from another pathway: Glycine hydroxymethyltransferase
Followed by: step 3

3. an N10-formyl-tetrahydrofolate+L-glutamate+ATP->an N10-formyl-tetrahydrofolate+ADP+phosphate
Equation: an N10-formyl-tetrahydrofolate + L-Glu + ATP → an N10-formyl-tetrahydrofolate + ADP + Pi
Location: cytosol
Enzyme or catalyst: tetrahydrofolate synthase, tetrahydrofolylpolyglutamate synthase activity (EC 6.3.2.17)
Where:
  L-Glu = L-glutamate(1-)
  tetrahydrofolate synthase = any of OGLUM10G14780, OGLUM03G00870, OGLUM10G17780

4. folylpolyglutamate synthetase
Equation: ATP + a tetrahydrofolate polyglutamate + L-Glu → ADP + Pi + a tetrahydrofolate polyglutamate
Location: cytosol
Enzyme or catalyst: tetrahydrofolate synthase, tetrahydrofolylpolyglutamate synthase activity (EC 6.3.2.17)
Follows, from another pathway: Glycine hydroxymethyltransferase; dihydrofolate reductase

5. a 5,10-methylene-tetrahydrofolate+L-glutamate+ATP->a 5,10-methylene-tetrahydrofolate+phosphate+ADP
Equation: 5,10-methylenetetrahydrofolate(2-) + L-Glu + ATP → 5,10-methylenetetrahydrofolate(2-) + Pi + ADP
Location: cytosol
Enzyme or catalyst: tetrahydrofolate synthase, tetrahydrofolylpolyglutamate synthase activity (EC 6.3.2.17)
Where:
  5,10-methylenetetrahydrofolate(2-) = (6R)-5,10-methylenetetrahydrofolate(2-)
Follows, from another pathway: Glycine hydroxymethyltransferase

Members (4): OGLUM03G00870, OGLUM09G12540, OGLUM10G14780, OGLUM10G17780

These steps make up the pathway: Folate polyglutamylation I
Plant Reactome R-OGU-1119617; GO: tetrahydrofolylpolyglutamate biosynthetic process (GO:0046901)

Parent pathway: Cofactor biosyntheses